Cysteine Metabolism in Cephaloticoccus capnophilus CV41
Subsystem of EMBL GEMs Cephaloticoccus capnophilus CV41, a genome-scale metabolic model of Cephaloticoccus capnophilus CV41. It holds 11 reactions and 15 genes.
The model file names no subsystems; reactions are grouped by the subsystem or pathway that their identifiers have in BiGG, VMH, KEGG or MetaCyc, so a group may be only a fragment of its pathway.

reaction | equation | compartment | EC | gene rule | PMID
Sulfate adenyltransferase | ATP + GTP + H2O + Sulfate → Adenosine 5'-phosphosulfate + GDP + Phosphate + Diphosphate | cytosol | 2.7.7.4 | WP_068712084.1 or (WP_068711223.1 and WP_068711224.1) | -
Adenylyl-sulfate kinase | Adenosine 5'-phosphosulfate + ATP → ADP + H+ + 3'-Phosphoadenylyl sulfate | cytosol | 2.7.1.25 | WP_068710793.1 or (WP_068711223.1 and WP_068711224.1) | -
Phosphoadenylyl-sulfate reductase (thioredoxin) | 3'-Phosphoadenylyl sulfate + Reduced thioredoxin → 2 H+ + Adenosine 3',5'-bisphosphate + Sulfite + Oxidized thioredoxin | cytosol | 1.8.4.8 | WP_068710936.1 or WP_082782590.1 | -
3',5'-bisphosphate nucleotidase | H2O + Adenosine 3',5'-bisphosphate → AMP + Phosphate | cytosol | 3.1.3.7 | WP_068711312.1 | -
Cysteine synthase  Thiosulfate | O-Acetyl-L-serine + Reduced thioredoxin + Thiosulfate ⇌ Acetate + L-Cysteine + H+ + Sulfite + Oxidized thioredoxin | cytosol | 2.5.1.47, 2.5.1.49, 4.2.99.8 | WP_068711227.1 | -
Sulfite reductase  NADPH2 | 5 H+ + 3 NADPH + Sulfite → 3 H2O + Hydrogen sulfide + 3 NADP+ | cytosol | 1.8.1.2 | WP_068710897.1 or (WP_068711222.1 and WP_068713309.1) | -
Cysteine synthase | O-Acetyl-L-serine + Hydrogen sulfide → Acetate + L-Cysteine + H+ | cytosol | 2.5.1.65 | WP_068711227.1 or WP_068711748.1 | -
Cysteine synthase | O-Acetyl-L-serine + Hydrogen sulfide → Acetate + L-Cysteine | cytosol | 2.5.1.47, 2.5.1.65 | WP_068711227.1 | -
Phosphoadenylyl-sulfate reductase (glutaredoxin) | Glutaredoxin (reduced) + 3'-Phosphoadenylyl sulfate → Glutaredoxin (oxidized) + 2 H+ + Adenosine 3',5'-bisphosphate + Sulfite | cytosol | 1.8.4.8 | WP_068711128.1 | -
Serine O-acetyltransferase | Acetyl-CoA + L-Serine ⇌ O-Acetyl-L-serine + CoA | cytosol | 2.3.1.30 | WP_068711228.1 | -
O-acetyl-L-serine sulfhydrylase | O-Acetyl-L-serine + Thiosulfate → Acetate + S-Sulfo-L-cysteine | cytosol | 2.5.1.47 | WP_068711227.1 or WP_082782541.1 | -

Genes: WP_068710793.1, WP_068711223.1, WP_068711224.1, WP_068711227.1, WP_068711312.1, WP_068711748.1, WP_068710936.1, WP_082782590.1, WP_068711128.1, WP_068712084.1, WP_068711228.1, WP_082782541.1, WP_068710897.1, WP_068711222.1, WP_068713309.1